Organism: Talaromyces atroroseus. Proteins placed by automatic annotation (unreviewed entries).

Sub-pathway: phenylpyruvate from prephenate
Step 1 of 1: prephenate dehydratase (EC 4.2.1.51). Genes: UA08_02658 (A0A225ASD8)
  prephenate + H(+) = 3-phenylpyruvate + CO2 + H2O [RHEA:21648]

Pathway: L-phenylalanine biosynthesis (amino-acid biosynthesis) in Talaromyces atroroseus.
